XMP biosynthesis via de novo pathway in Sinocyclocheilus rhinocerous

Class: Purine metabolism. Proteins placed by automatic annotation (unreviewed entries).

Sub-pathway: XMP from IMP
Step 1 of 1: IMP dehydrogenase (EC 1.1.1.205). Genes: impdh2 (A0A673G0I7), LOC107711965 (A0A673HFG4), LOC107719966 (A0A673HK70), LOC107732997 (A0A673HYU1), LOC107710381 (A0A673L4K5), impdh1b (A0A673L8C3)
  IMP + NAD(+) + H2O = XMP + NADH + H(+) [RHEA:11708]

Not placed at a step:
Other members. Genes: LOC107719966 (A0A673HPC1)
